# Butanoate metabolism - Nitrosomonas ureae
KEGG pathway nur00650
Organism: Nitrosomonas ureae (Prokaryotes > Bacteria > Betaproteobacteria > Nitrosomonas)
Derived from the reference map by orthology, which does not show that the pathway is active here.
Class: Metabolism > Carbohydrate metabolism

Reactions:
- Acetyl-CoA <=> Acetoacetyl-CoA. 2 Acetyl-CoA <=> CoA + Acetoacetyl-CoA (R00238, EC 2.3.1.9). Catalysed by acetyl-CoA C-acetyltransferase: ATY38_03325.
- Succinate semialdehyde => Succinate. Succinate semialdehyde + NAD+ + H2O <=> Succinate + NADH + H+ (R00713, EC 1.2.1.16). Catalysed by succinate-semialdehyde dehydrogenase / glutarate-semialdehyde dehydrogenase: ATY38_06425.
- Succinate semialdehyde => Succinate. Succinate semialdehyde + NADP+ + H2O <=> Succinate + NADPH + H+ (R00714, EC 1.2.1.16, 1.2.1.79). Catalysed by succinate-semialdehyde dehydrogenase / glutarate-semialdehyde dehydrogenase: ATY38_06425.
- Succinate <=> Fumarate. Quinone + Succinate <=> Hydroquinone + Fumarate (R02164, EC 1.3.5.1). Catalysed by succinate dehydrogenase flavoprotein subunit: ATY38_11065; succinate dehydrogenase iron-sulfur subunit: sdhB (ATY38_14305); succinate dehydrogenase cytochrome b subunit: ATY38_11055; succinate dehydrogenase membrane anchor subunit: ATY38_11060.
- Pyruvate => (S)-2-Acetolactate. (S)-2-Acetolactate + CO2 <=> 2 Pyruvate (R00226, EC 2.2.1.6). Catalysed by acetolactate synthase I/II/III large subunit: ATY38_09825; acetolactate synthase I/III small subunit: ATY38_09830.
- (S)-3-Hydroxybutanoyl-CoA <=> Acetoacetyl-CoA. (S)-3-Hydroxybutanoyl-CoA + NAD+ <=> Acetoacetyl-CoA + NADH + H+ (R01975, EC 1.1.1.35). Catalysed by 3-hydroxyacyl-CoA dehydrogenase: ATY38_11130.
